Transport, Inner Membrane in Shimia marina CECT 7688
Subsystem of EMBL GEMs Shimia marina CECT 7688, a genome-scale metabolic model of Shimia marina CECT 7688. It holds 131 reactions and 83 genes.
The model file names no subsystems; reactions are grouped by the subsystem or pathway that their identifiers have in BiGG, VMH, KEGG or MetaCyc, so a group may be only a fragment of its pathway.

- 2-tetradec-7-enoyl-sn-glycerol 3-phosphate [periplasm] -> 2-tetradec-7-enoyl-sn-glycerol 3-phosphate [cytosol]. 2-Acyl-sn-glycero-3-phosphatidate (n-C14:1) transporter via facilitated diffusion (periplasm), no gene assigned.
- 2-Acyl-sn-glycero-3-phosphoethanolamine (n-C12:0) [periplasm] -> 2-Acyl-sn-glycero-3-phosphoethanolamine (n-C12:0) [cytosol]. 2-Acyl-sn-glycero-3-phosphoethanolamine (n-C12:0) transporter via facilitated diffusion (periplasm), no gene assigned.
- 2-Acyl-sn-glycero-3-phosphoethanolamine (n-C14:0) [periplasm] -> 2-Acyl-sn-glycero-3-phosphoethanolamine (n-C14:0) [cytosol]. 2-Acyl-sn-glycero-3-phosphoethanolamine (n-C14:0) transporter via facilitated diffusion (periplasm), no gene assigned.
- 2-Acyl-sn-glycero-3-phosphoethanolamine (n-C14:1) [periplasm] -> 2-Acyl-sn-glycero-3-phosphoethanolamine (n-C14:1) [cytosol]. 2-Acyl-sn-glycero-3-phosphoethanolamine (n-C14:1) transporter via facilitated diffusion (periplasm), no gene assigned.
- 2-Acyl-sn-glycero-3-phosphoethanolamine (n-C16:0) [periplasm] -> 2-Acyl-sn-glycero-3-phosphoethanolamine (n-C16:0) [cytosol]. 2-Acyl-sn-glycero-3-phosphoethanolamine (n-C16:0) transporter via facilitated diffusion (periplasm), no gene assigned.
- 2-Acyl-sn-glycero-3-phosphoethanolamine (n-C16:1) [periplasm] -> 2-Acyl-sn-glycero-3-phosphoethanolamine (n-C16:1) [cytosol]. 2-Acyl-sn-glycero-3-phosphoethanolamine (n-C16:1) transporter via facilitated diffusion (periplasm), no gene assigned.
- 2-Acyl-sn-glycero-3-phosphoethanolamine (n-C18:1) [periplasm] -> 2-Acyl-sn-glycero-3-phosphoethanolamine (n-C18:1) [cytosol]. 2-Acyl-sn-glycero-3-phosphoethanolamine (n-C18:1) transporter via facilitated diffusion (periplasm), no gene assigned.
- 2-Acyl-sn-glycero-3-phosphoglycerol (n-C14:0) [periplasm] -> 2-Acyl-sn-glycero-3-phosphoglycerol (n-C14:0) [cytosol]. 2-Acyl-sn-glycero-3-phosphoglycerol (n-C14:0) transporter via facilitated diffusion (periplasm), no gene assigned.
- H+ [periplasm] + 2-Dehydro-D-gluconate [periplasm] -> H+ [cytosol] + 2-Dehydro-D-gluconate [cytosol]. 2DHGLCNkt tpp, no gene assigned.
- H+ [periplasm] + 3-Methylbutanoic acid [periplasm] -> H+ [cytosol] + 3-Methylbutanoic acid [cytosol]. H+/Isovalerate symport (periplasm), encoded by WP_058241218.1.
- Sodium [periplasm] + 3-Methylbutanoic acid [periplasm] -> Sodium [cytosol] + 3-Methylbutanoic acid [cytosol]. Na+/Isovalerate symport (periplasm), encoded by WP_058241218.1.
- H+ [periplasm] + 4-Hydroxybenzaldehyde [periplasm] -> H+ [cytosol] + 4-Hydroxybenzaldehyde [cytosol]. 4-hydroxybenzoaldehyde transport in via proton symport  (periplasm), no gene assigned.
- H+ [periplasm] + 4-Hydroxyphenylacetate [periplasm] -> H+ [cytosol] + 4-Hydroxyphenylacetate [cytosol]. 4 hydroxyphenylacetate transport in via proton symport periplasm, encoded by WP_058238361.1.
- H+ [periplasm] + 4-Hydroxy-L-threonine [periplasm] <-> 4-Hydroxy-L-threonine [cytosol] + H+ [cytosol]. 4-hydroxy-L-threonine transport, no gene assigned.
- Acetate [periplasm] + H+ [periplasm] <-> Acetate [cytosol] + H+ [cytosol]. Acetate reversible transport via proton symport (periplasm), encoded by WP_058241218.1.
- Acetate [periplasm] + Sodium [periplasm] <-> Acetate [cytosol] + Sodium [cytosol]. Na+/Acetate symport (periplasm), encoded by WP_058241218.1.
- Adenosine [periplasm] + H+ [periplasm] <-> Adenosine [cytosol] + H+ [cytosol]. Adenosine transport in via proton symport (periplasm), no gene assigned.
- ATP [cytosol] + H2O [cytosol] + L-Alanine [periplasm] -> ADP [cytosol] + L-Alanine [cytosol] + H+ [cytosol] + Phosphate [cytosol]. L-alanine transport via ABC system (periplasm), encoded by WP_058240906.1 and WP_058240907.1 and WP_058240909.1 and WP_058240910.1 and WP_083499075.1.
- ATP [cytosol] + H2O [cytosol] + D-Alanyl-D-alanine [periplasm] -> ADP [cytosol] + D-Alanyl-D-alanine [cytosol] + H+ [cytosol] + Phosphate [cytosol]. D-alanyl-D-alanine (DalaDala) transport via ABC system (periplasm), encoded by (WP_058238130.1 and WP_058238355.1 and WP_058239459.1 and WP_083499098.1) or (WP_058238355.1 and WP_058239458.1 and WP_058239459.1 and WP_083499098.1).
- L-Alanine [periplasm] + Sodium [periplasm] -> L-Alanine [cytosol] + Sodium [cytosol]. L-alanine transport in via sodium symport (periplasm), encoded by WP_083499092.1.
- ATP [cytosol] + H2O [cytosol] + Aerobactin [periplasm] -> ADP [cytosol] + Aerobactin [cytosol] + H+ [cytosol] + Phosphate [cytosol]. Aerobactin transport via ABC system (periplasm), no gene assigned.
- L-Asparagine [periplasm] + H+ [periplasm] <-> L-Asparagine [cytosol] + H+ [cytosol]. L-asparagine reversible transport via proton symport (periplasm), no gene assigned.
- Arsenite [cytosol] + Sodium [periplasm] -> Sodium [cytosol] + Arsenite [periplasm]. Arsenite transporter via sodium antiport (periplasm), encoded by WP_058239440.1.
- ATP [cytosol] + H2O [cytosol] + L-Aspartate [periplasm] -> ADP [cytosol] + L-Aspartate [cytosol] + H+ [cytosol] + Phosphate [cytosol]. L-aspartate transport via ABC system (periplasm) (EC 3.6.3.21), encoded by WP_058238314.1 and WP_058238315.1 and WP_058238316.1 and WP_058238317.1.
- H+ [periplasm] + Butanol [periplasm] <-> H+ [cytosol] + Butanol [cytosol]. Butanol transport via proton symport (periplasm), no gene assigned.
- Butyrate (n-C4:0) [periplasm] + H+ [periplasm] <-> Butyrate (n-C4:0) [cytosol] + H+ [cytosol]. Butyrate transport via proton symport, reversible (periplasm), encoded by WP_058241218.1.
- Butyrate (n-C4:0) [periplasm] + Sodium [periplasm] -> Butyrate (n-C4:0) [cytosol] + Sodium [cytosol]. Butyrate transport via sodium symport (periplasm), encoded by WP_058241218.1.
- H+ [periplasm] + Benzaldehyde [periplasm] -> H+ [cytosol] + Benzaldehyde [cytosol]. Benzaldehyde transport in via proton symport (periplasm), no gene assigned.
- ATP [cytosol] + H2O [cytosol] + Cys-Gly [periplasm] -> ADP [cytosol] + Cys-Gly [cytosol] + H+ [cytosol] + Phosphate [cytosol]. L-Cysteinylglycine (Cys-Gly) transport via ABC system (periplasm), encoded by (WP_058238130.1 and WP_058238355.1 and WP_058239459.1 and WP_083499098.1) or (WP_058238355.1 and WP_058239458.1 and WP_058239459.1 and WP_083499098.1).
- Choline [periplasm] + H+ [periplasm] -> Choline [cytosol] + H+ [cytosol]. Choline transport via proton symport (periplasm), encoded by WP_058240845.1.
- CO2 [periplasm] <-> CO2 [cytosol]. CO2 transporter via diffusion (periplasm), spontaneous (no gene).
- Cytidine [periplasm] + H+ [periplasm] <-> Cytidine [cytosol] + H+ [cytosol]. Cytidine transport in via proton symport (periplasm), no gene assigned.
- D-Alanine [periplasm] + H+ [periplasm] -> D-Alanine [cytosol] + H+ [cytosol]. D-alanine transport in via proton symport (periplasm), no gene assigned.
- H+ [periplasm] + D Arabinose [cytosol] -> H+ [cytosol] + D Arabinose [periplasm]. D-arabinose transport via proton antiport (periplasm), encoded by WP_058238203.1 or WP_058239329.1.
- H+ [periplasm] + Deoxyribose [periplasm] <-> H+ [cytosol] + Deoxyribose [cytosol]. Deoxy D ribose transport via proton symport periplasm, no gene assigned.
- Ethanol [periplasm] <-> Ethanol [cytosol]. Ethanol reversible transport via diffusion (periplasm), spontaneous (no gene).
- ATP [cytosol] + Enterochelin [cytosol] + H2O [cytosol] -> ADP [cytosol] + H+ [cytosol] + Phosphate [cytosol] + Enterochelin [periplasm]. Enterochelin transport2 via ABC system periplasm, encoded by WP_058238398.1.
- Formamide [cytosol] <-> Formamide [periplasm]. Formamide transport, no gene assigned.
- ATP [cytosol] + H2O [cytosol] + Sn-Glycero-3-phosphocholine [periplasm] -> ADP [cytosol] + Sn-Glycero-3-phosphocholine [cytosol] + H+ [cytosol] + Phosphate [cytosol]. Sn-glycerol-3-phosphocholine transport via ABC system (periplasm), encoded by (WP_058240573.1 and WP_058241359.1 and WP_058241360.1 and WP_058241361.1) or (WP_058241359.1 and WP_058241360.1 and WP_058241361.1 and WP_058241362.1).
- ATP [cytosol] + H2O [cytosol] + Sn-Glycero-3-phosphoethanolamine [periplasm] -> ADP [cytosol] + Sn-Glycero-3-phosphoethanolamine [cytosol] + H+ [cytosol] + Phosphate [cytosol]. Sn-glycerol-3-phosphoethanolamine transport via ABC system (periplasm), encoded by (WP_058240573.1 and WP_058241359.1 and WP_058241360.1 and WP_058241361.1) or (WP_058241359.1 and WP_058241360.1 and WP_058241361.1 and WP_058241362.1).
- ATP [cytosol] + H2O [cytosol] + Glycerophosphoglycerol [periplasm] -> ADP [cytosol] + Glycerophosphoglycerol [cytosol] + H+ [cytosol] + Phosphate [cytosol]. Sn-glycerol-3-phosphoglycerol transport via ABC system (periplasm), encoded by (WP_058240573.1 and WP_058241359.1 and WP_058241360.1 and WP_058241361.1) or (WP_058241359.1 and WP_058241360.1 and WP_058241361.1 and WP_058241362.1).
- ATP [cytosol] + H2O [cytosol] + Sn-Glycero-3-phospho-1-inositol [periplasm] -> ADP [cytosol] + Sn-Glycero-3-phospho-1-inositol [cytosol] + H+ [cytosol] + Phosphate [cytosol]. Sn-glycerol-3-phosphoethanolamine transport via ABC system (periplasm), encoded by (WP_058240573.1 and WP_058241359.1 and WP_058241360.1 and WP_058241361.1) or (WP_058241359.1 and WP_058241360.1 and WP_058241361.1 and WP_058241362.1).
- ATP [cytosol] + H2O [cytosol] + Glycerophosphoserine [periplasm] -> ADP [cytosol] + Glycerophosphoserine [cytosol] + H+ [cytosol] + Phosphate [cytosol]. Sn-glycerol-3-phosphoserine transport via ABC system (periplasm), encoded by (WP_058240573.1 and WP_058241359.1 and WP_058241360.1 and WP_058241361.1) or (WP_058241359.1 and WP_058241360.1 and WP_058241361.1 and WP_058241362.1).
- ATP [cytosol] + H2O [cytosol] + D-Glucose [periplasm] -> ADP [cytosol] + D-Glucose [cytosol] + H+ [cytosol] + Phosphate [cytosol]. D-glucose transport via ABC system (periplasm) (EC 3.6.3.17), encoded by WP_058239270.1 and WP_058239271.1 and WP_058239272.1 and WP_058239273.1.
- ATP [cytosol] + H2O [cytosol] + L-Glutamate [periplasm] -> ADP [cytosol] + L-Glutamate [cytosol] + H+ [cytosol] + Phosphate [cytosol]. L-glutamate transport via ABC system (periplasm) (EC 3.6.3.21), encoded by WP_058238314.1 and WP_058238315.1 and WP_058238316.1 and WP_058238317.1.
- L-Glutamate [periplasm] + Sodium [periplasm] -> L-Glutamate [cytosol] + Sodium [cytosol]. Na+/glutamate symport (periplasm), encoded by WP_058239758.1.
- ATP [cytosol] + H2O [cytosol] + Glycerol 2-phosphate [periplasm] -> ADP [cytosol] + Glycerol 2-phosphate [cytosol] + H+ [cytosol] + Phosphate [cytosol]. Sn-Glycerol 2-phosphate transport via ABC system (periplasm), encoded by (WP_058240573.1 and WP_058241359.1 and WP_058241360.1 and WP_058241361.1) or (WP_058241359.1 and WP_058241360.1 and WP_058241361.1 and WP_058241362.1).
- ATP [cytosol] + H2O [cytosol] + Glycerol 3-phosphate [periplasm] -> ADP [cytosol] + Glycerol 3-phosphate [cytosol] + H+ [cytosol] + Phosphate [cytosol]. Sn-Glycerol 3-phosphate transport via ABC system (periplasm) (EC 3.6.3.20), encoded by (WP_058240573.1 and WP_058241359.1 and WP_058241360.1 and WP_058241361.1) or (WP_058241359.1 and WP_058241360.1 and WP_058241361.1 and WP_058241362.1).
- Glycolate [periplasm] + H+ [periplasm] <-> Glycolate [cytosol] + H+ [cytosol]. Glycolate transport via proton symport, reversible (periplasm), encoded by WP_058238479.1.
- Glycerol [cytosol] <-> Glycerol [periplasm]. Glycerol transport via channel (periplasm), spontaneous (no gene).
- Glycine [periplasm] + Sodium [periplasm] -> Glycine [cytosol] + Sodium [cytosol]. Glycine transport in via sodium symport (periplasm), encoded by WP_083499092.1.
- Guanosine [periplasm] + H+ [periplasm] -> Guanosine [cytosol] + H+ [cytosol]. Guanosine transport in via proton symport (periplasm), no gene assigned.
- H2O [periplasm] <-> H2O [cytosol]. H2O transport via diffusion (periplasm), spontaneous (no gene).
- H+ [periplasm] + Hexanoate (n-C6:0) [periplasm] <-> H+ [cytosol] + Hexanoate (n-C6:0) [cytosol]. Hexanoate transport via proton symport, reversible (periplasm), no gene assigned.
- ATP [cytosol] + H2O [cytosol] + L-Histidine [periplasm] -> ADP [cytosol] + H+ [cytosol] + L-Histidine [cytosol] + Phosphate [cytosol]. L-histidine transport via ABC system (periplasm) (EC 3.6.3.21), encoded by (WP_058238314.1 and WP_058238315.1 and WP_058238316.1 and WP_058238317.1) or (WP_058240906.1 and WP_058240907.1 and WP_058240909.1 and WP_058240910.1 and WP_083499075.1).
- ATP [cytosol] + H2O [cytosol] + L-Isoleucine [periplasm] -> ADP [cytosol] + H+ [cytosol] + L-Isoleucine [cytosol] + Phosphate [cytosol]. L-isoleucine transport via ABC system (periplasm), encoded by (WP_058238314.1 and WP_058238315.1 and WP_058238316.1 and WP_058238317.1) or (WP_058239664.1 and WP_058239859.1 and WP_058239860.1 and WP_058239956.1 and WP_083499075.1) or (WP_058239858.1 and WP_058239859.1 and WP_058239860.1 and WP_058239861.1 and WP_058239863.1).
- ATP [cytosol] + H2O [cytosol] + KDO(2)-lipid IV(A) [cytosol] -> ADP [cytosol] + H+ [cytosol] + Phosphate [cytosol] + KDO(2)-lipid IV(A) [periplasm]. KDO(2)-lipid IV A transport via ABC system (periplasm), encoded by WP_058240408.1.
- ATP [cytosol] + H2O [cytosol] + L-Leucine [periplasm] -> ADP [cytosol] + H+ [cytosol] + L-Leucine [cytosol] + Phosphate [cytosol]. L-leucine transport via ABC system (periplasm), encoded by (WP_058238314.1 and WP_058238315.1 and WP_058238316.1 and WP_058238317.1) or (WP_058239860.1 and WP_058239867.1 and WP_058239869.1 and WP_058239959.1) or (WP_058239664.1 and WP_058239859.1 and WP_058239860.1 and WP_058239956.1 and WP_083499075.1) or (WP_058239858.1 and WP_058239859.1 and WP_058239860.1 and WP_058239861.1 and WP_058239863.1) or (WP_058240906.1 and WP_058240907.1 and WP_058240909.1 and WP_058240910.1 and WP_083499075.1).
- H+ [periplasm] + L-Lactate [periplasm] <-> H+ [cytosol] + L-Lactate [cytosol]. L-lactate reversible transport via proton symport (periplasm), encoded by WP_058238479.1.
- L-Lysine [cytosol] + H+ [periplasm] -> H+ [cytosol] + L-Lysine [periplasm]. L-lysine transport out via proton antiport (cytoplasm to periplasm), encoded by WP_058238282.1 or WP_058240232.1.
- Methanol [periplasm] <-> Methanol [cytosol]. Methanol reversible transport via diffusion (periplasm), spontaneous (no gene).
- ATP [cytosol] + H2O [cytosol] + L-Methionine [periplasm] -> ADP [cytosol] + H+ [cytosol] + L-Methionine [cytosol] + Phosphate [cytosol]. L-methionine transport via ABC system (periplasm), encoded by WP_058238314.1 and WP_058238315.1 and WP_058238316.1 and WP_058238317.1.
- ATP [cytosol] + H2O [cytosol] + Methanesulfonate [periplasm] -> ADP [cytosol] + H+ [cytosol] + Methanesulfonate [cytosol] + Phosphate [cytosol]. Methanesulfonate transport via ABC system (periplasm), encoded by WP_058241018.1 and WP_058241019.1 and WP_058241188.1.
- ATP [cytosol] + H2O [cytosol] + Nitrate [periplasm] -> ADP [cytosol] + H+ [cytosol] + Nitrate [cytosol] + Phosphate [cytosol]. Nitrate transport via ABC system (periplasm) (EC 3.6.3.26), encoded by WP_058241149.1 and WP_058241152.1.
- ATP [cytosol] + H2O [cytosol] + 1,2-didodecanoyl-sn-glycerol 3-phosphate [cytosol] -> ADP [cytosol] + H+ [cytosol] + Phosphate [cytosol] + 1,2-didodecanoyl-sn-glycerol 3-phosphate [periplasm]. Phosphatidate transport via ABC system (n-C12:0, periplasm), encoded by WP_058240408.1.
- ATP [cytosol] + H2O [cytosol] + 1,2-ditetradecanoyl-sn-glycerol 3-phosphate [cytosol] -> ADP [cytosol] + H+ [cytosol] + Phosphate [cytosol] + 1,2-ditetradecanoyl-sn-glycerol 3-phosphate [periplasm]. Phosphatidate transport via ABC system (n-C14:0, periplasm), encoded by WP_058240408.1.
- ATP [cytosol] + H2O [cytosol] + 1,2-ditetradec-7-enoyl-sn-glycerol 3-phosphate [cytosol] -> ADP [cytosol] + H+ [cytosol] + Phosphate [cytosol] + 1,2-ditetradec-7-enoyl-sn-glycerol 3-phosphate [periplasm]. Phosphatidate transport via ABC system (n-C14:1, periplasm), encoded by WP_058240408.1.
- ATP [cytosol] + H2O [cytosol] + 1,2-dihexadecanoyl-sn-glycerol 3-phosphate [cytosol] -> ADP [cytosol] + H+ [cytosol] + Phosphate [cytosol] + 1,2-dihexadecanoyl-sn-glycerol 3-phosphate [periplasm]. Phosphatidate transport via ABC system (n-C16:0, periplasm), encoded by WP_058240408.1.
- ATP [cytosol] + H2O [cytosol] + 1,2-dihexadec-9-enoyl-sn-glycerol 3-phosphate [cytosol] -> ADP [cytosol] + H+ [cytosol] + Phosphate [cytosol] + 1,2-dihexadec-9-enoyl-sn-glycerol 3-phosphate [periplasm]. Phosphatidate transport via ABC system (n-C16:1, periplasm), encoded by WP_058240408.1.
- ATP [cytosol] + H2O [cytosol] + 1,2-dioctadecanoyl-sn-glycerol 3-phosphate [cytosol] -> ADP [cytosol] + H+ [cytosol] + Phosphate [cytosol] + 1,2-dioctadecanoyl-sn-glycerol 3-phosphate [periplasm]. Phosphatidate transport via ABC system (n-C18:0, periplasm), encoded by WP_058240408.1.
- ATP [cytosol] + H2O [cytosol] + 1,2-dioctadec-11-enoyl-sn-glycerol 3-phosphate [cytosol] -> ADP [cytosol] + H+ [cytosol] + Phosphate [cytosol] + 1,2-dioctadec-11-enoyl-sn-glycerol 3-phosphate [periplasm]. Phosphatidate transport via ABC system (n-C18:1, periplasm), encoded by WP_058240408.1.
- Sodium [periplasm] + Phenylacetic acid [periplasm] <-> Sodium [cytosol] + Phenylacetic acid [cytosol]. Phenylacetic acid transport via sodium symport MSF, no gene assigned.
- ATP [cytosol] + H2O [cytosol] + Phosphatidylethanolamine (didodecanoyl, n-C12:0) [cytosol] -> ADP [cytosol] + H+ [cytosol] + Phosphate [cytosol] + Phosphatidylethanolamine (didodecanoyl, n-C12:0) [periplasm]. Phosphatidylethanolamine transport via ABC system (n-C12:0, periplasm), encoded by WP_058239212.1 or WP_058240408.1.
- ATP [cytosol] + H2O [cytosol] + Phosphatidylethanolamine (ditetradecanoyl, n-C14:0) [cytosol] -> ADP [cytosol] + H+ [cytosol] + Phosphate [cytosol] + Phosphatidylethanolamine (ditetradecanoyl, n-C14:0) [periplasm]. Phosphatidylethanolamine transport via ABC system (n-C14:0, periplasm), encoded by WP_058240408.1.
- ATP [cytosol] + H2O [cytosol] + Phosphatidylethanolamine (ditetradec-7-enoyl, n-C14:1) [cytosol] -> ADP [cytosol] + H+ [cytosol] + Phosphate [cytosol] + Phosphatidylethanolamine (ditetradec-7-enoyl, n-C14:1) [periplasm]. Phosphatidylethanolamine transport via ABC system (n-C14:1, periplasm), encoded by WP_058240408.1.
- ATP [cytosol] + H2O [cytosol] + Phosphatidylethanolamine (dihexadecanoyl, n-C16:0) [cytosol] -> ADP [cytosol] + H+ [cytosol] + Phosphate [cytosol] + Phosphatidylethanolamine (dihexadecanoyl, n-C16:0) [periplasm]. Phosphatidylethanolamine transport via ABC system (n-C16:0, periplasm), encoded by WP_058239212.1 or WP_058240408.1.
- ATP [cytosol] + H2O [cytosol] + Phosphatidylethanolamine (dihexadec-9enoyl, n-C16:1) [cytosol] -> ADP [cytosol] + H+ [cytosol] + Phosphate [cytosol] + Phosphatidylethanolamine (dihexadec-9enoyl, n-C16:1) [periplasm]. Phosphatidylethanolamine transport via ABC system (n-C16:1, periplasm), encoded by WP_058239212.1 or WP_058240408.1.
- ATP [cytosol] + H2O [cytosol] + Phosphatidylethanolamine (dioctadecanoyl, n-C18:0) [cytosol] -> ADP [cytosol] + H+ [cytosol] + Phosphate [cytosol] + Phosphatidylethanolamine (dioctadecanoyl, n-C18:0) [periplasm]. Phosphatidylethanolamine transport via ABC system (n-C18:0, periplasm), encoded by WP_058239212.1 or WP_058240408.1.
- ATP [cytosol] + H2O [cytosol] + Phosphatidylethanolamine (dioctadec-11-enoyl, n-C18:1) [cytosol] -> ADP [cytosol] + H+ [cytosol] + Phosphate [cytosol] + Phosphatidylethanolamine (dioctadec-11-enoyl, n-C18:1) [periplasm]. Phosphatidylethanolamine transport via ABC system (n-C18:1, periplasm), encoded by WP_058239212.1 or WP_058240408.1.
- ATP [cytosol] + H2O [cytosol] + Phosphatidylglycerol (didodecanoyl, n-C12:0) [cytosol] -> ADP [cytosol] + H+ [cytosol] + Phosphate [cytosol] + Phosphatidylglycerol (didodecanoyl, n-C12:0) [periplasm]. Phosphatidylglycerol transport via ABC system (n-C12:0, periplasm), encoded by WP_058240408.1.
- ATP [cytosol] + H2O [cytosol] + Phosphatidylglycerol (ditetradecanoyl, n-C14:0) [cytosol] -> ADP [cytosol] + H+ [cytosol] + Phosphate [cytosol] + Phosphatidylglycerol (ditetradecanoyl, n-C14:0) [periplasm]. Phosphatidylglycerol transport via ABC system (n-C14:0, periplasm), encoded by WP_058240408.1.
- ATP [cytosol] + H2O [cytosol] + Phosphatidylglycerol (ditetradec-7-enoyl, n-C14:1) [cytosol] -> ADP [cytosol] + H+ [cytosol] + Phosphate [cytosol] + Phosphatidylglycerol (ditetradec-7-enoyl, n-C14:1) [periplasm]. Phosphatidylglycerol transport via ABC system (n-C14:1, periplasm), encoded by WP_058240408.1.
- ATP [cytosol] + H2O [cytosol] + Phosphatidylglycerol (dihexadecanoyl, n-C16:0) [cytosol] -> ADP [cytosol] + H+ [cytosol] + Phosphate [cytosol] + Phosphatidylglycerol (dihexadecanoyl, n-C16:0) [periplasm]. Phosphatidylglycerol transport via ABC system (n-C16:0, periplasm), encoded by WP_058240408.1.
- ATP [cytosol] + H2O [cytosol] + Phosphatidylglycerol (dihexadec-9-enoyl, n-C16:1) [cytosol] -> ADP [cytosol] + H+ [cytosol] + Phosphate [cytosol] + Phosphatidylglycerol (dihexadec-9-enoyl, n-C16:1) [periplasm]. Phosphatidylglycerol transport via ABC system (n-C16:1, periplasm), encoded by WP_058240408.1.
- ATP [cytosol] + H2O [cytosol] + Phosphatidylglycerol (dioctadecanoyl, n-C18:0) [cytosol] -> ADP [cytosol] + H+ [cytosol] + Phosphate [cytosol] + Phosphatidylglycerol (dioctadecanoyl, n-C18:0) [periplasm]. Phosphatidylglycerol transport via ABC system (n-C18:0, periplasm), encoded by WP_058240408.1.
- ATP [cytosol] + H2O [cytosol] + Phosphatidylglycerol (dioctadec-11-enoyl, n-C18:1) [cytosol] -> ADP [cytosol] + H+ [cytosol] + Phosphate [cytosol] + Phosphatidylglycerol (dioctadec-11-enoyl, n-C18:1) [periplasm]. Phosphatidylglycerol transport via ABC system (n-C18:1, periplasm), encoded by WP_058240408.1.
- ATP [cytosol] + H2O [cytosol] + Phosphatidylglycerophosphate (didodecanoyl, n-C12:0) [cytosol] -> ADP [cytosol] + H+ [cytosol] + Phosphate [cytosol] + Phosphatidylglycerophosphate (didodecanoyl, n-C12:0) [periplasm]. Phosphatidylglycerophosphate transport via ABC system (n-C12:0, periplasm), encoded by WP_058239212.1 or WP_058240408.1.
- ATP [cytosol] + H2O [cytosol] + Phosphatidylglycerophosphate (ditetradecanoyl, n-C14:0) [cytosol] -> ADP [cytosol] + H+ [cytosol] + Phosphate [cytosol] + Phosphatidylglycerophosphate (ditetradecanoyl, n-C14:0) [periplasm]. Phosphatidylglycerophosphate transport via ABC system (n-C14:0, periplasm), encoded by WP_058240408.1.
- ATP [cytosol] + H2O [cytosol] + Phosphatidylglycerophosphate (ditetradec-7-enoyl, n-C14:1) [cytosol] -> ADP [cytosol] + H+ [cytosol] + Phosphate [cytosol] + Phosphatidylglycerophosphate (ditetradec-7-enoyl, n-C14:1) [periplasm]. Phosphatidylglycerophosphate transport via ABC system (n-C14:1, periplasm), encoded by WP_058240408.1.
- ATP [cytosol] + H2O [cytosol] + Phosphatidylglycerophosphate (dihexadecanoyl, n-C16:0) [cytosol] -> ADP [cytosol] + H+ [cytosol] + Phosphate [cytosol] + Phosphatidylglycerophosphate (dihexadecanoyl, n-C16:0) [periplasm]. Phosphatidylglycerophosphate transport via ABC system (n-C16:0, periplasm), encoded by WP_058239212.1 or WP_058240408.1.
- ATP [cytosol] + H2O [cytosol] + Phosphatidylglycerophosphate (dihexadec-9-enoyl, n-C16:1) [cytosol] -> ADP [cytosol] + H+ [cytosol] + Phosphate [cytosol] + Phosphatidylglycerophosphate (dihexadec-9-enoyl, n-C16:1) [periplasm]. Phosphatidylglycerophosphate transport via ABC system (n-C16:1, periplasm), encoded by WP_058239212.1 or WP_058240408.1.
- ATP [cytosol] + H2O [cytosol] + Phosphatidylglycerophosphate (dioctadecanoyl, n-C18:0) [cytosol] -> ADP [cytosol] + H+ [cytosol] + Phosphate [cytosol] + Phosphatidylglycerophosphate (dioctadecanoyl, n-C18:0) [periplasm]. Phosphatidylglycerophosphate transport via ABC system (n-C18:0, periplasm), encoded by WP_058239212.1 or WP_058240408.1.
- ATP [cytosol] + H2O [cytosol] + Phosphatidylglycerophosphate (dioctadec-11-enoyl, n-C18:1) [cytosol] -> ADP [cytosol] + H+ [cytosol] + Phosphate [cytosol] + Phosphatidylglycerophosphate (dioctadec-11-enoyl, n-C18:1) [periplasm]. Phosphatidylglycerophosphate transport via ABC system (n-C18:1, periplasm), encoded by WP_058239212.1 or WP_058240408.1.
- 3 Sodium [periplasm] + Phosphate [periplasm] -> 3 Sodium [cytosol] + Phosphate [cytosol]. Phosphate transport in via three Na+ symporter (periplasm), encoded by WP_058239970.1.
- H+ [periplasm] + Propionate (n-C3:0) [periplasm] -> H+ [cytosol] + Propionate (n-C3:0) [cytosol]. H+/Propionate symporter (periplasm), encoded by WP_058241218.1.
- Sodium [periplasm] + Propionate (n-C3:0) [periplasm] -> Sodium [cytosol] + Propionate (n-C3:0) [cytosol]. Na+/Propionate symporter (periplasm), encoded by WP_058241218.1.
- ATP [cytosol] + H2O [cytosol] + L-Proline [periplasm] -> ADP [cytosol] + H+ [cytosol] + Phosphate [cytosol] + L-Proline [cytosol]. L-proline transport via ABC system (periplasm), encoded by (WP_058238515.1 and WP_058238516.1) or (WP_058238314.1 and WP_058238315.1 and WP_058238316.1 and WP_058238317.1) or (WP_058240906.1 and WP_058240907.1 and WP_058240909.1 and WP_058240910.1 and WP_083499075.1).
- H+ [periplasm] + L-Proline [periplasm] <-> H+ [cytosol] + L-Proline [cytosol]. L-proline reversible transport via proton symport (periplasm), no gene assigned.
- ATP [cytosol] + H2O [cytosol] + L-Prolinylglycine [periplasm] -> ADP [cytosol] + H+ [cytosol] + Phosphate [cytosol] + L-Prolinylglycine [cytosol]. L-Prolinylglycine (Pro-Gly) transport via ABC system (periplasm), encoded by (WP_058238130.1 and WP_058238355.1 and WP_058239459.1 and WP_083499098.1) or (WP_058238355.1 and WP_058239458.1 and WP_058239459.1 and WP_083499098.1).
- ATP [cytosol] + H2O [cytosol] + Putrescine [periplasm] -> ADP [cytosol] + H+ [cytosol] + Phosphate [cytosol] + Putrescine [cytosol]. Putrescine transport via ABC system (periplasm) (EC 3.6.3.31), encoded by WP_058238996.1 or (WP_058238693.1 and WP_058238694.1 and WP_058238695.1 and WP_058238696.1) or (WP_058238694.1 and WP_058238695.1 and WP_058238696.1 and WP_058239319.1) or (WP_058238694.1 and WP_058238695.1 and WP_058238698.1 and WP_058239319.1) or (WP_058238699.1 and WP_058238700.1 and WP_058238701.1 and WP_058238996.1) or (WP_058239319.1 and WP_058239320.1 and WP_058239321.1 and WP_058239371.1).
- H+ [periplasm] + Pyruvate [periplasm] <-> H+ [cytosol] + Pyruvate [cytosol]. Pyruvate reversible transport via proton symport (periplasm), encoded by WP_058241218.1.
- Sodium [periplasm] + Pyruvate [periplasm] -> Sodium [cytosol] + Pyruvate [cytosol]. Pyruvate transport via sodium symport, encoded by WP_058241218.1.
- ATP [cytosol] + H2O [cytosol] + Salmochelin-S4 [cytosol] -> ADP [cytosol] + H+ [cytosol] + Phosphate [cytosol] + Salmochelin-S4 [periplasm]. Salmochelin S4 transport via ABC system periplasm, encoded by WP_058238398.1.
- D-tartrate [periplasm] <-> D-tartrate [cytosol]. D Tartrate facilitated transport periplasm, no gene assigned.
- ATP [cytosol] + H2O [cytosol] + Taurine [periplasm] -> ADP [cytosol] + H+ [cytosol] + Phosphate [cytosol] + Taurine [cytosol]. Taurine transport via ABC system (periplasm) (EC 3.6.3.36), encoded by WP_058241018.1 and WP_058241019.1 and WP_058241188.1.
- H+ [periplasm] + L-Tyrosine [periplasm] <-> H+ [cytosol] + L-Tyrosine [cytosol]. L-tyrosine reversible transport via proton symport (periplasm), encoded by WP_058241398.1.
- ATP [cytosol] + H2O [cytosol] + L-Valine [periplasm] -> ADP [cytosol] + H+ [cytosol] + Phosphate [cytosol] + L-Valine [cytosol]. L-valine transport via ABC system (periplasm), encoded by (WP_058238314.1 and WP_058238315.1 and WP_058238316.1 and WP_058238317.1) or (WP_058239664.1 and WP_058239859.1 and WP_058239860.1 and WP_058239956.1 and WP_083499075.1) or (WP_058239858.1 and WP_058239859.1 and WP_058239860.1 and WP_058239861.1 and WP_058239863.1).
- L-Arabinose [periplasm] + H+ [periplasm] <-> L-Arabinose [cytosol] + H+ [cytosol]. L-arabinose transport via proton symport (periplasm), no gene assigned.
- L-Arabinose [cytosol] + H+ [periplasm] -> H+ [cytosol] + L-Arabinose [periplasm]. L-arabinose transport via proton antiport (periplasm), encoded by WP_058238203.1.
- ATP [cytosol] + H2O [cytosol] + L-Arginine [periplasm] -> ADP [cytosol] + L-Arginine [cytosol] + H+ [cytosol] + Phosphate [cytosol]. L-arginine transport via ABC system (periplasm) (EC 3.6.3.21), encoded by WP_058238314.1 and WP_058238315.1 and WP_058238316.1 and WP_058238317.1.
- L-Arginine [cytosol] + H+ [periplasm] -> H+ [cytosol] + L-Arginine [periplasm]. L-arginine transport out via proton antiport (cytoplasm to periplasm), encoded by WP_058240232.1.
- H+ [periplasm] + Arsenate [periplasm] <-> Arsenate [cytosol] + H+ [cytosol]. Arsenate reversible transport via symport (periplasm), no gene assigned.
- Arsenate [cytosol] + Sodium [periplasm] -> Sodium [cytosol] + Arsenate [periplasm]. Arsenate transporter via sodium antiport (periplasm), encoded by WP_058239440.1.
- ATP [cytosol] + L-Cysteine [cytosol] + H2O [cytosol] -> ADP [cytosol] + H+ [cytosol] + Phosphate [cytosol] + L-Cysteine [periplasm]. L-cysteine export via ABC system (cytoplasm to periplasm) (EC 3.6.3.21), encoded by WP_058238895.1 and WP_058238896.1.
- ATP [cytosol] + H2O [cytosol] + L-Cysteine [periplasm] -> ADP [cytosol] + L-Cysteine [cytosol] + H+ [cytosol] + Phosphate [cytosol]. L-cysteine uptake via ABC system (periplasm) (EC 3.6.3.21), no gene assigned.
- L-Cysteine [cytosol] -> L-Cysteine [periplasm]. L-cysteine export via facilitated transport, encoded by WP_058238644.1 or WP_058241054.1.
- Formate [periplasm] + H+ [periplasm] -> Formate [cytosol] + H+ [cytosol]. Formate transport via proton symport (uptake only, periplasm), encoded by WP_058240276.1.
- Formate [cytosol] -> Formate [periplasm]. Formate transport via diffusion (cytoplasm to periplasm), encoded by WP_058240276.1.
- Formate [cytosol] + Oxalate [periplasm] <-> Oxalate [cytosol] + Formate [periplasm]. Oxalate:Formate antiporter (periplasm), no gene assigned.
- ATP [cytosol] + Reduced glutathione [cytosol] + H2O [cytosol] -> ADP [cytosol] + H+ [cytosol] + Phosphate [cytosol] + Reduced glutathione [periplasm]. Glutathione export via ABC system (cytoplasm to periplasm), encoded by WP_058238895.1 and WP_058238896.1.
- ATP [cytosol] + H2O [cytosol] + Reduced glutathione [periplasm] -> ADP [cytosol] + Reduced glutathione [cytosol] + H+ [cytosol] + Phosphate [cytosol]. Reduced glutathione via ABC system (periplasm), encoded by WP_058238127.1 and WP_058241156.1 and WP_058241206.1 and WP_083499098.1.
- H+ [cytosol] + Indole [cytosol] -> H+ [periplasm] + Indole [periplasm]. Indole transport via proton symport, irreversible (periplasm), encoded by WP_058241499.1 or (WP_058241499.1 and WP_058241500.1) or (WP_058241214.1 and WP_058241499.1 and WP_058241500.1).
- H+ [periplasm] + Indole [periplasm] <-> H+ [cytosol] + Indole [cytosol]. Indole transport via proton symport, reversible (periplasm), no gene assigned.
- Lactose [cytosol] + H+ [periplasm] -> H+ [cytosol] + Lactose [periplasm]. Lactose transport via proton aniport (periplasm), encoded by WP_058238203.1.
- H+ [periplasm] + Lactose [periplasm] <-> H+ [cytosol] + Lactose [cytosol]. Lactose transport via proton symport (periplasm), no gene assigned.
- H+ [periplasm] + Melibiose [periplasm] -> H+ [cytosol] + Melibiose [cytosol]. Melibiose transport in via symport (periplasm), no gene assigned.
- Melibiose [cytosol] + H+ [periplasm] -> H+ [cytosol] + Melibiose [periplasm]. Melibiose transport in via antiport (periplasm), encoded by WP_058238203.1.
- ATP [cytosol] + H2O [cytosol] + Spermidine [periplasm] -> ADP [cytosol] + H+ [cytosol] + Phosphate [cytosol] + Spermidine [cytosol]. Spermidine transport via ABC system (periplasm) (EC 3.6.3.31), encoded by (WP_058238699.1 and WP_058238700.1 and WP_058238701.1 and WP_058238996.1) or (WP_058239319.1 and WP_058239320.1 and WP_058239321.1 and WP_058239371.1).
- Spermidine [cytosol] + H+ [periplasm] -> H+ [cytosol] + Spermidine [periplasm]. Spermidine transport out via proton antiport (periplasm), encoded by WP_058240865.1.
- ATP [cytosol] + H2O [cytosol] + L-Threonine [periplasm] -> ADP [cytosol] + H+ [cytosol] + Phosphate [cytosol] + L-Threonine [cytosol]. L-threonine transport via ABC system (periplasm), encoded by WP_058239664.1 and WP_058239859.1 and WP_058239860.1 and WP_058239956.1 and WP_083499075.1.
- L-Threonine [cytosol] + H+ [periplasm] -> H+ [cytosol] + L-Threonine [periplasm]. L-threonine efflux transport via proton antiport (periplasm), encoded by WP_058240580.1 or WP_058241507.1.